# Methylorubrum populi Chiliseed2

Carbohydrate-active enzymes of this genome, by CAZy family (locus or protein name [GenBank protein]).
Taxonomy ID: 223967
Lineage: cellular organisms; Bacteria; Pseudomonadati; Pseudomonadota; Alphaproteobacteria; Hyphomicrobiales; Methylobacteriaceae; Methylorubrum
Glycoside Hydrolases (GH) in 40 proteins; GlycosylTransferases (GT) in 83 proteins; Carbohydrate Esterases (CE) in 3 proteins; Carbohydrate-Binding Modules (CBM) in 7 proteins

GH3 (2): R1A28_13195 (NagZ) [XYD01702.1]; R1A28_17655 [XYD02548.1]
GH5 (1): R1A28_04645 (fragment) [XYD04699.1]
GH8 (1): R1A28_22785 [XYD03513.1]
GH13 (2): R1A28_19860 [XYD02967.1]; R1A28_16625 (TreS) [XYD02354.1]
GH13+GH13 (1): R1A28_16630 [XYD02355.1]
GH15 (4): R1A28_22980 [XYD06308.1]; R1A28_08050 [XYD05335.1]; R1A28_07085 [XYD05155.1]; R1A28_22705 [XYD03505.1]
GH16 (2): R1A28_13405 [XYD01742.1]; R1A28_13435 [XYD01748.1]
GH23 (6): R1A28_17440 [XYD02507.1]; R1A28_14220 [XYD06236.1]; R1A28_20375 [XYD03063.1]; R1A28_16800 [XYD02388.1]; R1A28_05095 [XYD04778.1]; R1A28_18475 [XYD02700.1]
GH24 (1): R1A28_22455 [XYD03457.1]
GH25 (1): R1A28_10335 [XYD05766.1]
GH65 (1): R1A28_02955 [XYD04387.1]
GH77+GH13 (1): R1A28_16635 [XYD02356.1]
GH102 (1): R1A28_21085 [XYD06297.1]
GH103 (4): R1A28_13795 [XYD01815.1]; R1A28_24375 [XYD03812.1]; R1A28_14875 [XYD02021.1]; R1A28_05940 [XYD04940.1]
GH176 (1): R1A28_21440 [XYD03260.1]
GH186 (3): R1A28_19765 [XYD06279.1]; R1A28_15935 [XYD02222.1]; R1A28_12225 [XYD06093.1]
GHnc (3): R1A28_01815 [XYD04184.1]; R1A28_12755 [XYD01621.1]; R1A28_12840 [XYD01634.1]
GT1 (1): R1A28_19345 [XYD02867.1]
GT2 (21): R1A28_08830 [XYD05483.1]; R1A28_23535 [XYD03655.1]; R1A28_23495 [XYD03647.1]; R1A28_09765 [XYD05658.1]; R1A28_03500 [XYD04492.1]; R1A28_22955 [XYD03546.1]; R1A28_15930 (MdoH) [XYD02221.1]; R1A28_04495 [XYD04671.1]; R1A28_12990 [XYD01664.1]; R1A28_21715 [XYD03312.1]; R1A28_13640 [XYD01784.1]; R1A28_22795 (BcsA) [XYD03515.1]; R1A28_02055 [XYD06136.1]; R1A28_02060 [XYD04229.1]; R1A28_12220 (MdoH) [XYD06092.1]; R1A28_07930 [XYD05315.1]; R1A28_08625 [XYD05443.1]; R1A28_04570 [XYD04686.1]; R1A28_14055 [XYD01865.1]; R1A28_04660 [XYD04702.1]; R1A28_13645 [XYD01785.1]
GT2+GT2 (3): R1A28_08380 [XYD05396.1]; R1A28_00980 [XYD04032.1]; R1A28_20285 [XYD03046.1]
GT2+GT4 (2): R1A28_01050 [XYD04045.1]; R1A28_18925 [XYD02785.1]
GT4 (24): R1A28_13465 [XYD01753.1]; R1A28_21445 [XYD03261.1]; R1A28_21430 [XYD03258.1]; R1A28_20455 [XYD03078.1]; R1A28_04510 [XYD04674.1]; R1A28_04625 [XYD04695.1]; R1A28_13430 [XYD01747.1]; R1A28_13445 [XYD01750.1]; R1A28_23490 [XYD03646.1]; R1A28_20160 [XYD03024.1]; R1A28_23010 [XYD03555.1]; R1A28_04940 [XYD04753.1]; R1A28_20775 [XYD03136.1]; R1A28_04620 [XYD04694.1]; R1A28_04515 [XYD04675.1]; R1A28_07035 [XYD05146.1]; R1A28_04490 [XYD04670.1]; R1A28_13485 [XYD01757.1]; R1A28_18885 [XYD02778.1]; R1A28_16765 [XYD02382.1]; R1A28_18890 [XYD06276.1]; R1A28_04520 [XYD04676.1]; R1A28_17925 [XYD02598.1]; R1A28_07700 [XYD05271.1]
GT4+GT4 (2): R1A28_12195 (fragment) [XYD06090.1]; R1A28_22680 [XYD03502.1]
GT5 (1): R1A28_19865 (GlgA) [XYD02968.1]
GT14 (1): R1A28_15425 [XYD02125.1]
GT19 (1): R1A28_06230 (LpxB) [XYD04991.1]
GT20 (1): R1A28_21030 [XYD03182.1]
GT21 (2): R1A28_01440 [XYD04111.1]; R1A28_12890 (HpnI) [XYD01644.1]
GT26 (1): R1A28_09135 [XYD05539.1]
GT28 (1): R1A28_15485 (MurG) [XYD02137.1]
GT30 (1): R1A28_15345 [XYD02109.1]
GT35 (1): R1A28_19855 [XYD02966.1]
GT41 (1): R1A28_12775 [XYD01625.1]
GT51 (7): R1A28_12285 [XYD06105.1]; R1A28_01490 [XYD04120.1]; R1A28_17570 (MtgA) [XYD02533.1]; R1A28_23400 [XYD03628.1]; R1A28_05740 [XYD04902.1]; R1A28_22560 (PbpC) [XYD03478.1]; R1A28_00505 [XYD03939.1]
GT107 (1): R1A28_17535 [XYD02526.1]
GT119 (1): R1A28_15490 [XYD02138.1]
GTnc (8): R1A28_04525 [XYD04677.1]; R1A28_20790 (fragment) [XYD03139.1]; R1A28_13460 [XYD06231.1]; R1A28_08100 [XYD05344.1]; R1A28_01045 [XYD04044.1]; R1A28_04500 [XYD04672.1]; R1A28_04505 [XYD04673.1]; R1A28_21260 [XYD03226.1]
CE4 (1): R1A28_24030 (PuuE) [XYD03746.1]
CE9 (1): R1A28_08040 (NagA) [XYD05333.1]
CE11 (1): R1A28_15435 (LpxC) [XYD02127.1]
CBM48+GH13 (4): R1A28_16640 (TreZ) [XYD02357.1]; R1A28_16620 (GlgB) [XYD02353.1]; R1A28_21025 (GlgX) [XYD03181.1]; R1A28_14475 (GlgX) [XYD01944.1]
CBM50 (1): R1A28_05910 [XYD04934.1]
CBM57+CBMnc+CBM57 (1): R1A28_09175 [XYD05547.1]